Psteckii (Penicillium-GEMs): gliotoxin inactivation
Organism: Penicillium steckii
3 reactions and 1 gene.
The model file names no subsystems; reactions are grouped by the subsystem or pathway that their identifiers have in BiGG, VMH, KEGG or MetaCyc, so a group may be only a fragment of its pathway.

1. no name RXN-16208
   NAD(P)H + gliotoxin + H+ ⇌ NAD(P)+ + dithiolgliotoxin  (CCO-CYTOSOL)
   Genes: unknown gene

2. no name ENZRXN-23429
   S-adenosyl-L-methionine + dithiolgliotoxin → S-adenosyl-L-homocysteine + H+ + mono(methylthio)gliotoxin  (CCO-CYTOSOL)
   Genes: PENSP13T00000005538

3. no name ENZRXN-23430
   mono(methylthio)gliotoxin + S-adenosyl-L-methionine → bis(methylthio)gliotoxin + S-adenosyl-L-homocysteine + H+  (CCO-CYTOSOL)
   Genes: PENSP13T00000005538